EMBL GEMs Mycobacterium intracellulare ATCC 13950: Inorganic Ion Transport and Metabolism
Organism: Mycobacterium intracellulare ATCC 13950
35 reactions and 20 genes.
The model file names no subsystems; reactions are grouped by the subsystem or pathway that their identifiers have in BiGG, VMH, KEGG or MetaCyc, so a group may be only a fragment of its pathway.

1. Calcium / sodium antiporter (1:1)
   Calcium [cytosol] + Sodium [periplasm] <-> Sodium [cytosol] + Calcium [periplasm]

2. Glycosyl transferase
   Enterochelin + UDPglucose -> H+ + UDP + Enterobactin monoglycosylated  (cytosol)
   Genes: OCU_RS43085 [WP_008259121_1]

3. Glycosyl transferase
   UDPglucose + Enterobactin monoglycosylated -> H+ + UDP + Salmochelin-S4  (cytosol)
   Genes: OCU_RS43085 [WP_008259121_1]

4. FMNH2-dependent monooxygenase, EC 1.14.14.5
   Reduced FMN + Isethionic acid + O2 -> FMN + Glycolaldehyde + H+ + H2O + Sulfite  (cytosol)
   Genes: OCU_RS46835 [WP_014381210_1]

5. FMNH2-dependent monooxygenase (methanesulfonate), EC 1.14.14.5
   Reduced FMN + Methanesulfonate + O2 -> Formaldehyde + FMN + H+ + H2O + Sulfite  (cytosol)
   Genes: OCU_RS46835 [WP_014381210_1]

6. FMNH2-dependent monooxygenase (ethanesulfonate)
   Ethanesulfonate + Reduced FMN + O2 -> Acetaldehyde + FMN + H+ + H2O + Sulfite  (cytosol)
   Genes: OCU_RS46835 [WP_014381210_1]

7. FMNH2-dependent monooxygenase (butanesulfonate), EC 1.14.14.5
   Butanesulfonate + Reduced FMN + O2 -> Butanal + FMN + H+ + H2O + Sulfite  (cytosol)
   Genes: OCU_RS46835 [WP_014381210_1]

8. FMNH2-dependent monooxygenase (sulfoacetate)
   Reduced FMN + O2 + Sulfoacetate -> FMN + Glyoxylate + H+ + H2O + Sulfite  (cytosol)
   Genes: OCU_RS46835 [WP_014381210_1]

9. Iron (II) transport via ABC system (periplasm)
   ATP [cytosol] + H2O [cytosol] + Fe2+ [periplasm] -> ADP [cytosol] + Fe2+ [cytosol] + H+ [cytosol] + Phosphate [cytosol]
   Genes: OCU_RS49645 [WP_009953163_1] or obgE [WP_009953573_1]

10. Iron (II) transport in via proton symport (periplasm)
   Fe2+ [periplasm] + H+ [periplasm] -> Fe2+ [cytosol] + H+ [cytosol]
   Genes: OCU_RS29535 [WP_009953039_1]

11. Enterochelin transport (secretion periplasm)
   Enterochelin [periplasm] + H+ [periplasm] -> H+ [cytosol] + Enterochelin [extracellular space]
   Genes: pstS [WP_085981084_1]

12. Ferroxidase, EC 1.16.3.1
   4 Fe2+ + 4 H+ + O2 -> 4 Fe3+ + 2 H2O  (periplasm)
   Genes: WP_014379150.1 or OCU_RS35285 [WP_014379864_1]

13. Magnesium (Mg+2) ABC transporter (ubtake, periplasm), EC 3.6.3.2
   ATP [cytosol] + H2O [cytosol] + Magnesium [periplasm] -> ADP [cytosol] + H+ [cytosol] + Magnesium [cytosol] + Phosphate [cytosol]
   Genes: OCU_RS31250 [WP_008254643_1] or OCU_RS38220 [WP_014380185_1]

14. Manganese (Mn+2) transport out via proton antiport (periplasm)
   Mn2+ [cytosol] + H+ [periplasm] -> H+ [cytosol] + Mn2+ [periplasm]
   Genes: OCU_RS36355 [WP_014379993_1]

15. Sodium transport out via proton antiport (cytoplasm to periplasm)
   Sodium [cytosol] + H+ [periplasm] -> H+ [cytosol] + Sodium [periplasm]
   Genes: OCU_RS30710 [WP_026071435_1]

16. Ammonia reversible transport (periplasm)
   Ammonium [periplasm] <-> Ammonium [cytosol]
   Genes: none (spontaneous)

17. Nickle (Ni+2) ABC transporter (periplasm), EC 3.6.3.24
   ATP [cytosol] + H2O [cytosol] + Nickel [cytosol] -> ADP [cytosol] + H+ [cytosol] + Phosphate [cytosol] + Nickel [periplasm]
   Genes: OCU_RS36365 [WP_085981105_1]

18. Nickle (Ni+2) transport out via proton antiport (periplasm)
   Nickel [cytosol] + H+ [periplasm] -> H+ [cytosol] + Nickel [periplasm]
   Genes: OCU_RS36355 [WP_014379993_1]

19. Nitrite transport in via proton symport, reversible (periplasm)
   H+ [periplasm] + Nitrite [periplasm] <-> H+ [cytosol] + Nitrite [cytosol]
   Genes: OCU_RS37080 [WP_014380080_1]

20. NO transport (diffusion)
   Nitric oxide [periplasm] <-> Nitric oxide [cytosol]
   Genes: none (spontaneous)

21. O2 transport via diffusion (periplasm)
   O2 [periplasm] <-> O2 [cytosol]
   Genes: none (spontaneous)

22. Phosphate transport via ABC system (uptake, periplasm), EC 3.6.3.27
   ATP [cytosol] + H2O [cytosol] + Phosphate [periplasm] -> ADP [cytosol] + H+ [cytosol] + 2 Phosphate [cytosol]
   Genes: pstS [WP_009953045_1] and OCU_RS44845 [WP_009953225_1] and pstA [WP_014379105_1] and pstC [WP_014379265_1]

23. Salmochelin S4 transport secretion periplasm
   H+ [periplasm] + Salmochelin-S4 [periplasm] -> H+ [cytosol] + Salmochelin-S4 [extracellular space]

24. Cadmium (Cd+2) ABC transporter (periplasm), EC 3.6.3.46
   ATP [cytosol] + Cadmium [cytosol] + H2O [cytosol] -> ADP [cytosol] + H+ [cytosol] + Phosphate [cytosol] + Cadmium [periplasm]
   Genes: OCU_RS36365 [WP_085981105_1]

25. Cadmium (+2) transport in via permease (no H+)
   Cadmium [periplasm] -> Cadmium [cytosol]

26. Cadmium (Cd+2) transport out via proton antiport (periplasm)
   Cadmium [cytosol] + H+ [periplasm] -> H+ [cytosol] + Cadmium [periplasm]
   Genes: OCU_RS36355 [WP_014379993_1]

27. Cobalt (Co+2) ABC transporter (periplasm)
   ATP [cytosol] + Co2+ [cytosol] + H2O [cytosol] -> ADP [cytosol] + H+ [cytosol] + Phosphate [cytosol] + Co2+ [periplasm]
   Genes: OCU_RS36365 [WP_085981105_1]

28. Cobalt transport in via permease (no H+)
   Co2+ [periplasm] -> Co2+ [cytosol]

29. Cobalt (Co+2) transport out via proton antiport (periplasm)
   Co2+ [cytosol] + H+ [periplasm] -> H+ [cytosol] + Co2+ [periplasm]
   Genes: OCU_RS36355 [WP_014379993_1]

30. Copper (Cu+2) ABC transporter (periplasm), EC 3.6.3.4
   ATP [cytosol] + Cu2+ [cytosol] + H2O [cytosol] -> ADP [cytosol] + H+ [cytosol] + Phosphate [cytosol] + Cu2+ [periplasm]
   Genes: OCU_RS36365 [WP_085981105_1]

31. Copper transport in via permease (no H+)
   Cu2+ [periplasm] -> Cu2+ [cytosol]

32. Potassium transport in via proton symport (periplasm)
   H+ [periplasm] + Potassium [periplasm] -> H+ [cytosol] + Potassium [cytosol]
   Genes: OCU_RS32725 [WP_009955281_1] or OCU_RS30715 [WP_009957546_1]

33. Potassium transport out via proton antiport (periplasm)
   Potassium [cytosol] + H+ [periplasm] -> H+ [cytosol] + Potassium [periplasm]
   Genes: OCU_RS44400 [WP_008259653_1]

34. Zinc (Zn+2) ABC transporter, efflux (periplasm), EC 3.6.3.5
   ATP [cytosol] + H2O [cytosol] + Zinc [cytosol] -> ADP [cytosol] + H+ [cytosol] + Phosphate [cytosol] + Zinc [periplasm]
   Genes: OCU_RS36365 [WP_085981105_1]

35. Zinc transport in via permease (no H+)
   Zinc [periplasm] -> Zinc [cytosol]